Organism: Prauserella rugosa. Proteins placed by automatic annotation (unreviewed entries).

Sub-pathway: ppGpp from GTP
Step 1 of 2: GTP diphosphokinase (EC 2.7.6.5). Genes: JD82_01576 (A0A660CCV0)
  GTP + ATP = guanosine 3'-diphosphate 5'-triphosphate + AMP [RHEA:22088]

Pathway: ppGpp biosynthesis (purine metabolism) in Prauserella rugosa.
